Nucleotide excision repair - Ursus maritimus (polar bear)
KEGG pathway umr03420
Organism: Ursus maritimus (polar bear) (Eukaryotes > Animals > Mammals > Carnivora)
Genes are placed on KEGG's reference pathway by orthology. The organism may not use every step.
Class: Genetic Information Processing > Replication and repair

Nucleotide excision repair (NER) is a mechanism to recognize and repair bulky DNA damage caused by compounds, environmental carcinogens, and exposure to UV-light. In humans hereditary defects in the NER pathway are linked to at least three diseases: xeroderma pigmentosum (XP), Cockayne syndrome (CS), and trichothiodystrophy (TTD). The repair of damaged DNA involves at least 30 polypeptides within two different sub-pathways of NER known as transcription-coupled repair (TCR-NER) and global genome repair (GGR-NER). TCR refers to the expedited repair of lesions located in the actively transcribed strand of genes by RNA polymerase II (RNAP II). In GGR-NER the first step of damage recognition involves XPC-hHR23B complex together with XPE complex (in prokaryotes, uvrAB complex). The following steps of GGR-NER and TCR-NER are similar.

## Genes
ERCC1 (103657053): DNA excision repair protein ERCC-1 isoform X1 [K10849]
ERCC2 (103657184): general transcription and DNA repair factor IIH helicase subunit XPD isoform X1 [K10844; EC 5.6.2.3]
LIG1 (103657224): DNA ligase 1 isoform X1 [K10747; EC 6.5.1.1, 6.5.1.6, 6.5.1.7]
POLD1 (103657272): DNA polymerase delta catalytic subunit isoform X1 [K02327; EC 2.7.7.7]
CUL4A (103657525): cullin-4A isoform X1 [K10609]
103657553: DNA excision repair protein ERCC-5 [K10846]
POLR2D (103658564): DNA-directed RNA polymerase II subunit RPB4 [K03012]
ERCC3 (103658572): general transcription and DNA repair factor IIH helicase subunit XPB [K10843; EC 5.6.2.4]
RPA3 (103658764): replication protein A 14 kDa subunit [K10740]
GTF2H1 (103659412): general transcription factor IIH subunit 1 isoform X1 [K03141]
POLR2A (103660476): DNA-directed RNA polymerase II subunit RPB1 [K03006; EC 2.7.7.6]
GTF2H5 (103660850): general transcription factor IIH subunit 5 [K10845]
GTF2H3 (103661127): general transcription factor IIH subunit 3 isoform X2 [K03143]
RFC5 (103661224): replication factor C subunit 5 isoform X1 [K10756]
POLR2K (103661503): DNA-directed RNA polymerases I, II, and III subunit RPABC4 isoform X1 [K03009]
GTF2H2C (103663603): general transcription factor IIH subunit 2-like protein [K03142]
CDK7 (103663610): cyclin-dependent kinase 7 isoform X1 [K02202; EC 2.7.11.22, 2.7.11.23]
ERCC8 (103663651): DNA excision repair protein ERCC-8 isoform X1 [K10570]
RFC3 (103664364): replication factor C subunit 3 [K10756]
GTF2H4 (103665011): general transcription factor IIH subunit 4 isoform X2 [K03144]
POLE2 (103666285): DNA polymerase epsilon subunit 2 isoform X1 [K02325; EC 2.7.7.7]
RPA2 (103666754): replication protein A 32 kDa subunit [K10739]
RPA1 (103667158): replication protein A 70 kDa DNA-binding subunit isoform X1 [K07466]
ERCC6 (103667902): DNA excision repair protein ERCC-6 [K10841]
ERCC4 (103668836): LOW QUALITY PROTEIN: DNA repair endonuclease XPF [K10848; EC 3.1.-.-]
XPC (103669510): DNA repair protein complementing XP-C cells [K10838]
POLR2J (103670139): DNA-directed RNA polymerase II subunit RPB11-a [K03008]
RFC2 (103670233): replication factor C subunit 2 [K10755]
POLR2L (103671102): DNA-directed RNA polymerases I, II, and III subunit RPABC5 [K03007]
POLE4 (103671432): DNA polymerase epsilon subunit 4 isoform X1 [K03506; EC 2.7.7.7]
CCNH (103672148): cyclin-H isoform X1 [K06634]
DDB2 (103672315): DNA damage-binding protein 2 isoform X1 [K10140]
MNAT1 (103672572): CDK-activating kinase assembly factor MAT1 isoform X2 [K10842]
RFC1 (103672677): replication factor C subunit 1 isoform X1 [K10754]
POLR2B (103672816): DNA-directed RNA polymerase II subunit RPB2 [K03010; EC 2.7.7.6]
RPA4 (103673017): replication protein A 30 kDa subunit [K10741]
POLR2C (103673892): DNA-directed RNA polymerase II subunit RPB3 [K03011]
RBX1 (103674160): E3 ubiquitin-protein ligase RBX1 isoform X1 [K03868; EC 2.3.2.32]
CETN2 (103674164): centrin-2 isoform X1 [K10840]
PCNA (103674409): proliferating cell nuclear antigen [K04802]
POLD2 (103674686): DNA polymerase delta subunit 2 [K02328]
RFC4 (103676051): replication factor C subunit 4 [K10755]
POLR2H (103676079): DNA-directed RNA polymerases I, II, and III subunit RPABC3 [K03016]
POLR2F (103676392): DNA-directed RNA polymerases I, II, and III subunit RPABC2 [K03014]
POLR2M (103676853): protein GRINL1A [K21987]
UVSSA (103676937): UV-stimulated scaffold protein A isoform X1 [K23720]
POLD3 (103678051): DNA polymerase delta subunit 3 isoform X1 [K03504]
DDB1 (103678159): DNA damage-binding protein 1 [K10610]
POLR2G (103678202): DNA-directed RNA polymerase II subunit RPB7 [K03015]
XPA (103678497): DNA repair protein complementing XP-A cells [K10847]
RAD23B (103678550): UV excision repair protein RAD23 homolog B isoform X1 [K10839]
POLE3 (103678602): DNA polymerase epsilon subunit 3 [K02326; EC 2.7.7.7]
POLE (103678890): DNA polymerase epsilon catalytic subunit A [K02324; EC 2.7.7.7]
POLD4 (103679511): DNA polymerase delta subunit 4 [K03505]
CUL4B (103680235): cullin-4B isoform X1 [K10609]
POLR2E (103681776): DNA-directed RNA polymerases I, II, and III subunit RPABC1 isoform X1 [K03013]
RAD23A (103682145): UV excision repair protein RAD23 homolog A isoform X1 [K10839]
POLR2I (103682534): DNA-directed RNA polymerase II subunit RPB9 isoform X1 [K03017]

## Related pathways
RNA polymerase; Ubiquitin mediated proteolysis
